Pathway: Fructose and mannose metabolism - Marasmius oreades (fairy-ring mushroom)
KEGG pathway more00051
Organism: Marasmius oreades (fairy-ring mushroom) (Eukaryotes > Fungi > Basidiomycetes > Agaricomycetes)
Derived from the reference map by orthology, which does not show that the pathway is active here.
Class: Metabolism > Carbohydrate metabolism

GDP-Man biosynthesis, Man => GDP-Man (module M01015, complete in this genome)
1. D-Mannose => D-Mannose 6-phosphate. ATP + D-Mannose <=> ADP + D-Mannose 6-phosphate (R01326, EC 2.7.1.1). Catalysed by hexokinase: E1B28_004041 (66073117), E1B28_006363 (66075439).
2. D-Mannose 6-phosphate <=> D-Mannose 1-phosphate (R01818, EC 5.4.2.8). Catalysed by phosphomannomutase: PMM1 (66076502).
3. D-Mannose 1-phosphate => GDP-mannose. GTP + D-Mannose 1-phosphate <=> Diphosphate + GDP-mannose (R00885, EC 2.7.7.13). Catalysed by mannose-1-phosphate guanylyltransferase: E1B28_010027 (66079103).

GDP-L-Fuc biosynthesis, GDP-Man => GDP-L-Fuc (module M01016, complete in this genome)
1. GDP-mannose => GDP-4-dehydro-6-deoxy-D-mannose. GDP-mannose <=> GDP-4-dehydro-6-deoxy-D-mannose + H2O (R00888, EC 4.2.1.47). Catalysed by GDPmannose 4,6-dehydratase: E1B28_006383 (66075459).
2. GDP-4-dehydro-6-deoxy-D-mannose => GDP-L-fucose. GDP-L-fucose + NADP+ <=> GDP-4-dehydro-6-deoxy-D-mannose + NADPH + H+ (R05692, EC 1.1.1.271). Catalysed by GDP-L-fucose synthase: E1B28_006390 (66075466).

Further reactions
- D-Fructose 6-phosphate <=> D-Mannose 6-phosphate. D-Mannose 6-phosphate <=> D-Fructose 6-phosphate (R00772, EC 5.3.1.8). Catalysed by mannose-6-phosphate isomerase: E1B28_006371 (66075447).
- D-Fructose => D-Fructose 6-phosphate. ATP + D-Fructose <=> ADP + D-Fructose 6-phosphate (R00760, EC 2.7.1.1). Catalysed by hexokinase: E1B28_004041, E1B28_006363.
- D-Fructose 6-phosphate => D-Fructose 1,6-bisphosphate. ATP + D-Fructose 6-phosphate <=> ADP + D-Fructose 1,6-bisphosphate (R00756, EC 2.7.1.11). Catalysed by 6-phosphofructokinase 1: E1B28_011285 (66080360).
- D-Fructose 1,6-bisphosphate => D-Fructose 6-phosphate. D-Fructose 1,6-bisphosphate + H2O <=> D-Fructose 6-phosphate + Orthophosphate (R00762, EC 3.1.3.11). Catalysed by fructose-1,6-bisphosphatase I: E1B28_008808 (66077884).
- D-Fructose 1,6-bisphosphate <=> D-Glyceraldehyde 3-phosphate. D-Fructose 1,6-bisphosphate <=> Glycerone phosphate + D-Glyceraldehyde 3-phosphate (R01068, EC 4.1.2.13). Catalysed by fructose-bisphosphate aldolase, class I: E1B28_012310 (66081385); fructose-bisphosphate aldolase, class II: E1B28_003236 (66072312), E1B28_003881 (66072957).
- D-Glyceraldehyde 3-phosphate <=> Glycerone phosphate (R01015, EC 5.3.1.1). Catalysed by triosephosphate isomerase (TIM): E1B28_006019 (66075095).
- beta-D-Fructose 2,6-bisphosphate => D-Fructose 6-phosphate. beta-D-Fructose 2,6-bisphosphate + H2O <=> D-Fructose 6-phosphate + Orthophosphate (R00763, EC 3.1.3.46). Catalysed by 6-phosphofructo-2-kinase / fructose-2,6-biphosphatase 2: E1B28_011533 (66080608); 6-phosphofructo-2-kinase / fructose-2,6-biphosphatase 4: E1B28_005607 (66074683).
- D-Fructose 1-phosphate <=> Glycerone phosphate + D-Glyceraldehyde (R02568, EC 4.1.2.13). Catalysed by fructose-bisphosphate aldolase, class I: E1B28_012310; fructose-bisphosphate aldolase, class II: E1B28_003236, E1B28_003881.
- D-Glyceraldehyde => D-Glyceraldehyde 3-phosphate. ATP + D-Glyceraldehyde <=> ADP + D-Glyceraldehyde 3-phosphate (R01059, EC 2.7.1.28). Catalysed by triose/dihydroxyacetone kinase / FAD-AMP lyase (cyclizing): E1B28_006914 (66075990), E1B28_007669 (66076745).
- 1,4-beta-D-Mannan => D-Mannose. 1,4-beta-D-Mannan + (n-1) H2O <=> n D-Mannose (R01332, EC 3.2.1.78). Catalysed by mannan endo-1,4-beta-mannosidase: E1B28_001152 (66070228), E1B28_006232 (66075308), E1B28_008802 (66077878), E1B28_011914 (66080989).
- L-Rhamnofuranose => L-Rhamnono-1,4-lactone. L-Rhamnofuranose + NAD+ <=> L-Rhamnono-1,4-lactone + NADH + H+ (R03942, EC 1.1.1.173). Catalysed by L-rhamnose 1-dehydrogenase: E1B28_000966 (66070042).
- L-Rhamnonate => 2-Dehydro-3-deoxy-L-rhamnonate. L-Rhamnonate <=> 2-Dehydro-3-deoxy-L-rhamnonate + H2O (R03774, EC 4.2.1.90). Catalysed by L-rhamnonate dehydratase: E1B28_007836 (66076912).
- D-Sorbitol <=> D-Fructose. D-Sorbitol + NAD+ <=> D-Fructose + NADH + H+ (R00875, EC 1.1.1.14). Catalysed by L-iditol 2-dehydrogenase: E1B28_006155 (66075231), E1B28_011518 (66080593).
- L-Fuconate => 2-Dehydro-3-deoxy-L-fuconate. L-Fuconate <=> 2-Dehydro-3-deoxy-L-fuconate + H2O (R03688, EC 4.2.1.68). Catalysed by L-fuconate dehydratase: E1B28_003861 (66072937).
- L-Rhamnose => L-Rhamnono-1,4-lactone. L-Rhamnose + NADP+ <=> L-Rhamnono-1,4-lactone + NADPH + H+ (R10788, EC 1.1.1.377, 1.1.1.378). Catalysed by L-rhamnose 1-dehydrogenase: E1B28_000966.
- L-Rhamnose => L-Rhamnono-1,4-lactone. L-Rhamnose + NAD+ <=> L-Rhamnono-1,4-lactone + NADH + H+ (R10995, EC 1.1.1.378). Catalysed by L-rhamnose 1-dehydrogenase: E1B28_000966.
- D-Mannitol 1-phosphate <=> D-Fructose 6-phosphate. D-Mannitol 1-phosphate + NAD+ <=> D-Fructose 6-phosphate + NADH + H+ (R00758, EC 1.1.1.17). Catalysed by mannitol-1-phosphate 5-dehydrogenase: E1B28_007238 (66076314).

Modules complete in this genome
- GDP-L-Fuc biosynthesis, GDP-Man => GDP-L-Fuc (M01016)
- GDP-Man biosynthesis, Man => GDP-Man (M01015)
- GDP-Man biosynthesis, Fru-6P => GDP-Man (M01000)
